Linoleic acid metabolism in Cyanidioschyzon merolae strain 10D
Subsystem of Path2Models BMID000000141432, a genome-scale metabolic model of Cyanidioschyzon merolae strain 10D. It holds 2 reactions and 2 genes.
The model assigns no subsystems; reactions are grouped by the KEGG pathway of their KEGG reaction, so a group may be only a fragment of its pathway. Arrows are two-way because the pipeline did not curate directions.

1. linoleate, hydrogen-donor:oxygen oxidoreductase (D12-unsaturating), EC 1.14.99.33
   H2O + crepenynate + an oxidized electron acceptor ⇌ AH2 + linoleate + dioxygen  (intracellular)
   Genes: CYME_CMK291C [CMK291C]

2. Phosphatidylcholine 2-acylhydrolase, EC 3.1.1.4
   linoleate + 1-acylglycerophosphocholine ⇌ a 1,2-diacyl-sn-glycero-3-phosphocholine + H2O  (intracellular)
   Genes: CYME_CMJ049C [CMJ049C]

Genes: CYME_CMJ049C, CYME_CMK291C